Organism: Daphnia magna. Proteins placed by automatic annotation (unreviewed entries).

Sub-pathway: CTP from cytidine
Step 1 of 3: uridine/cytidine kinase (EC 2.7.1.48). Genes: APZ42_034170 (A0A0P5YWG7)
  uridine + ATP = UMP + ADP + H(+) [RHEA:16825]
  cytidine + ATP = CMP + ADP + H(+) [RHEA:24674]
Step 1 of 3: uridine/cytidine kinase (EC 2.7.1.48). Genes: APZ42_013173 (A0A0N8C922)
  cytidine + ATP = CMP + ADP + H(+) [RHEA:24674]
  uridine + ATP = UMP + ADP + H(+) [RHEA:16825]

Pathway: CTP biosynthesis via salvage pathway (pyrimidine metabolism) in Daphnia magna.
